MapMan bin: Solute transport > channels > AMT family > ammonium transporter (AMT1)
Species: Eucalyptus grandis
Database: MapMan bin assignment (PLAZA 5.0)
Identifier: 24.3.4.1
Parent bin: Solute transport > channels > AMT family

Genes assigned to this bin (6):
LOC104427354, LOC104422394, LOC104415351, LOC104414401, Eucgr.L03045, LOC104432553
